L-cysteine biosynthesis in Litchfieldella anticariensis FP35 = DSM 16096

Class: Amino-acid biosynthesis. Proteins placed by automatic annotation (unreviewed entries).

Sub-pathway: L-cysteine from L-serine
Step 2 of 2: cysteine synthase (EC 2.5.1.47). Genes: L861_01100 (S2LH15)
  O-acetyl-L-serine + hydrogen sulfide = L-cysteine + acetate [RHEA:14829]
